Path2Models BMID000000141994: Taurine and hypotaurine metabolism
Organism: Oceanimonas sp. (strain GK1)
6 reactions and 18 genes.
The model assigns no subsystems; reactions are grouped by the KEGG pathway of their KEGG reaction, so a group may be only a fragment of its pathway. Arrows are two-way because the pipeline did not curate directions.

reaction | equation | compartment | EC | gene rule | PMID
L-Alanine:NAD+ oxidoreductase (deaminating) | H2O + L-alanine zwitterion + NAD(+) <=> H(+) + NADH(2-) + NH4(+) + pyruvate | intracellular | 1.4.1.1 | GU3_11965 or GU3_06655 or MetaCyc_GI6E_2482_MONOMER | -
L-glutamate:NAD+ oxidoreductase (deaminating) | H2O + NAD(+) + L-glutamate <=> H(+) + NADH(2-) + NH4(+) + 2-oxoglutarate | intracellular | 1.4.1.2, 1.4.1.3, 1.4.1.4 | GU3_10385 or GU3_02115 or GU3_03905 or GU3_03910 or MetaCyc_GI6E_2159_MONOMER | -
acetyl-CoA:phosphate acetyltransferase | CoA + acetyl phosphate(2-) <=> acetyl-CoA(4-) + phosphate | intracellular | 2.3.1.8 | GU3_05595 or GU3_15890 or MetaCyc_GI6E_1179_MONOMER or MetaCyc_GI6E_3284_MONOMER | -
acetyl-phosphate:sulfite S-acetyltransferase (acyl-phosphate hydrolysing, 2-oxoethyl-forming) | acetyl phosphate(2-) + HSO(3)(-) <=> sulfoacetaldehyde + phosphate | intracellular | 2.3.3.15 | GU3_15895 or MetaCyc_GI6E_3285_MONOMER | -
(5-L-glutamyl)-peptide:taurine 5-glutamyltransferase | taurine + (5-L-Glutamyl)-peptide <=> a peptide + 5-Glutamyl-taurine | intracellular | 2.3.2.2 | GU3_02785 or GU3_11100 | -
ATP:acetate phosphotransferase | acetyl phosphate(2-) + ADP <=> acetate + ATP | intracellular | 2.7.2.1, 2.7.2.15 | GU3_05590 or MetaCyc_GI6E_1178_MONOMER | -